# Chromatin organisation > histone chaperone activities > histone chaperone (ASF1)

Organism: Phyllostachys edulis
Source: MapMan bin assignment (PLAZA 5.0)

Genes assigned to this bin (4):
- PH02Gene01423
- PH02Gene18415
- PH02Gene18417
- PH02Gene20036

Identifier: 12.2.4
Parent bin: Chromatin organisation > histone chaperone activities
